Protein biosynthesis > organelle machinery > plastidial ribosome > large ribosomal subunit proteome > component psRPL35
Capsicum annuum, MapMan bin assignment (PLAZA 5.0)

Identifier: 17.7.2.1.30
Parent bin: Protein biosynthesis > organelle machinery > plastidial ribosome > large ribosomal subunit proteome

Genes assigned to this bin (1):
- CAN.G1190.22
